A KEGG organism pathway
Organism: Candidatus Riesia pediculicola (Prokaryotes > Bacteria > Enterobacteria > Riesia)
Derived from the reference map by orthology, which does not show that the pathway is active here.
Only part of this genome's gene assignments is listed here.

Genes
folA (RIEPE_0377): dihydrofolate reductase [K00287; EC 1.5.1.3]
thyA (RIEPE_0366): thymidylate synthase [K00560; EC 2.1.1.45]
glyA (RIEPE_0331): serine hydroxymethyltransferase [K00600; EC 2.1.2.1]

This pathway is Folate transport and metabolism - Candidatus Riesia pediculicola.
KEGG pathway rip04981
Class: Organismal Systems > Digestive system
